Glutathione metabolism - Aliiglaciecola sp. LCG003
KEGG pathway alii00480
Organism: Aliiglaciecola sp. LCG003 (Prokaryotes > Bacteria > other Gammaproteobacteria > Aliiglaciecola)
Genes are placed on KEGG's reference pathway by orthology. The organism may not use every step.
Class: Metabolism > Metabolism of other amino acids

[Glutathione biosynthesis, glutamate => glutathione (module M00118, complete in this genome)]
1. L-Glutamate => gamma-L-Glutamyl-L-cysteine. ATP + L-Glutamate + L-Cysteine <=> ADP + Orthophosphate + gamma-L-Glutamyl-L-cysteine (R00894, EC 6.3.2.2). Catalysed by glutamate---cysteine ligase: gshA (QR722_13325).
2. gamma-L-Glutamyl-L-cysteine => Glutathione. ATP + gamma-L-Glutamyl-L-cysteine + Glycine <=> ADP + Orthophosphate + Glutathione (R00497, EC 6.3.2.3). Catalysed by glutathione synthase: gshB (QR722_15130).

[Further reactions]
* 5-Oxoproline => L-Glutamate. ATP + 5-Oxoproline + 2 H2O <=> ADP + Orthophosphate + L-Glutamate (R00251, EC 3.5.2.9). Catalysed by 5-oxoprolinase (ATP-hydrolysing) subunit A: QR722_08485.
* NADPH + Glutathione disulfide => NADP+ + Glutathione. 2 Glutathione + NADP+ <=> Glutathione disulfide + NADPH + H+ (R00115, EC 1.8.1.7). Catalysed by glutathione reductase (NADPH): gorA (QR722_17545).
* Glutathione => Glutathione disulfide. Hydrogen peroxide + 2 Glutathione <=> Glutathione disulfide + 2 H2O (R00274, EC 1.11.1.9). Catalysed by glutathione peroxidase: QR722_10395, QR722_10870.
* Glutathione => Cys-Gly + L-Glutamate. Glutathione + H2O <=> Cys-Gly + L-Glutamate (R00494, EC 3.4.19.13). Catalysed by gamma-glutamyltranspeptidase / glutathione hydrolase: ggt (QR722_02790), QR722_09430, ggt (QR722_10380), ggt (QR722_10505).
* Cys-Gly => Glycine + L-Cysteine. Cys-Gly + H2O <=> L-Cysteine + Glycine (R00899, EC 3.4.11.1, 3.4.11.2, 3.4.11.23). Catalysed by leucyl aminopeptidase: pepA (QR722_03310); aminopeptidase N: pepN (QR722_09765); PepB aminopeptidase: pepB (QR722_17710).
* Glutathione + L-Amino acid => (5-L-Glutamyl)-L-amino acid + Cys-Gly. Glutathione + L-Amino acid <=> Cys-Gly + (5-L-Glutamyl)-L-amino acid (R01262, EC 2.3.2.2). Catalysed by gamma-glutamyltranspeptidase / glutathione hydrolase: ggt, QR722_09430.
* RX + Glutathione => R-S-Glutathione. RX + Glutathione <=> Halide + R-S-Glutathione (R03522, EC 2.5.1.18). Catalysed by glutathione S-transferase: QR722_00945, QR722_01610.
* R-S-Glutathione => R-S-Cysteinylglycine + L-Glutamate. R-S-Glutathione + H2O <=> R-S-Cysteinylglycine + L-Glutamate (R03916, EC 2.3.2.2). Catalysed by gamma-glutamyltranspeptidase / glutathione hydrolase: ggt, QR722_09430.
* R-S-Cysteinylglycine => S-Substituted L-cysteine + Glycine. R-S-Cysteinylglycine + H2O <=> S-Substituted L-cysteine + Glycine (R04951, EC 3.4.11.1, 3.4.11.2, 3.4.11.23). Catalysed by leucyl aminopeptidase: pepA; aminopeptidase N: pepN; PepB aminopeptidase: pepB.
* Glutathione => Glutathione disulfide. 2 Glutathione + ROOH <=> Glutathione disulfide + H2O + ROH (R12578, EC 1.11.1.27). Catalysed by glutathione-dependent peroxiredoxin: QR722_04930; glutaredoxin/glutathione-dependent peroxiredoxin: QR722_00705.
* NADP+ => NADPH. Isocitrate + NADP+ <=> 2-Oxoglutarate + CO2 + NADPH + H+ (R00267, EC 1.1.1.42). Catalysed by isocitrate dehydrogenase: QR722_08625.
* NADP+ => NADPH. 6-Phospho-D-gluconate + NADP+ <=> D-Ribulose 5-phosphate + CO2 + NADPH + H+ (R01528, EC 1.1.1.44). Catalysed by 6-phosphogluconate dehydrogenase: gnd (QR722_06720).
* NADP+ => NADPH. beta-D-Glucose 6-phosphate + NADP+ <=> D-Glucono-1,5-lactone 6-phosphate + NADPH + H+ (R02736, EC 1.1.1.363, 1.1.1.49). Catalysed by glucose-6-phosphate 1-dehydrogenase: zwf (QR722_08710).
* L-Ornithine => Putrescine. L-Ornithine <=> Putrescine + CO2 (R00670, EC 4.1.1.17). Catalysed by ornithine decarboxylase: QR722_09210.

[Modules complete in this genome]
* Glutathione biosynthesis, glutamate => glutathione (M00118)
